Methylglyoxal degradation in Siculibacillus lacustris

Class: Secondary metabolite metabolism. Proteins placed by automatic annotation (unreviewed entries).

Sub-pathway: (R)-lactate from methylglyoxal
Step 2 of 2: hydroxyacylglutathione hydrolase (EC 3.1.2.6). Genes: gloB (EYW49_04620, A0A4Q9VUS9)
  an S-(2-hydroxyacyl)glutathione + H2O = a 2-hydroxy carboxylate + glutathione + H(+) [RHEA:21864]
